# Glp1r
Organism: Rattus norvegicus
Protein name: Glucagon-like peptide 1 receptor

Ligands in cell-cell communication lists:
1. Gcg (Pro-glucagon): listed by ConnectomeDB2025; inferred from the human pair; PMID 11116211, 15528268, 7937318, 8404634